Organism: Flavobacterium johnsoniae UW101 ATCC 17061, genome GCF_000016645.1 (Bacteroidota); 1 of 12 orthologous groups of one pathway present.

- TadD, Flp/Tad pilus assembly pilotin TadD, contains TPR repeats (COG5010): FJOH_RS04425 (WP_012022935.1, 469 aa), FJOH_RS13435 (WP_012024656.1, 464 aa)
Not found in this genome: CpaA (COG4960), CpaB (COG3745), CpaC (COG4964), CpaE (COG4963), CpaF (COG4962), Flp (COG3847), RcpB (COG6008), TadB (COG4965), TadC (COG2064), TadE (COG4961), TadF (COG6007)

Pathway or system: Flp/Tad pili.
